Pathway: Carbon fixation pathways in prokaryotes - Desulfobacula toluolica
KEGG pathway dto00720
Organism: Desulfobacula toluolica (Prokaryotes > Bacteria > Thermodesulfobacteriota > Desulfobacula)
The steps and any description are KEGG's general ones. This genome's genes are matched to them by orthology.
Class: Metabolism > Energy metabolism

Carbon fixation is an important pathway for autotrophs living in various environments. Plants and cyanobacteria fix CO2 as organic compounds using solar energy mainly by the reductive pentose phosphate cycle (also called Calvin cycle, Calvin-Benson cycle, or Calvin-Benson-Bassham cycle). There are, at least, five additional carbon fixation pathways known to exist in autotrophic bacteria and archaea, which differ in reducing compounds, energy source, and oxygen sensitivity of enzymes. (i) The reductive citric acid cycle (Arnon-Buchanan cycle) is found in microaerophiles and anaerobes, such as green sulfur bacteria. In one complete turn of this cycle, four molecules of CO2 are fixed by the enzymes that are sensitive to oxygen, resulting in the production of one molecule of oxaloacetate, which is itself an intermediate of the cycle. (ii) The reductive acetyl-CoA pathway (Wood-Ljungdahl pathway) is found in strictly anaerobic bacteria and archaea (Proteobacteria, Planctomycetes, Spirochaetes, and Euryarchaeota), some of which are methane-forming. A bifunctional enzyme, carbon monoxide dehydrogenase/acetyl-CoA synthase, catalyzes the reactions from CO2 to CO and from CO2 to a methyl group, and then to generate acetyl-CoA. (iii) The 3-hydroxypropionate bicycle is found in some green non-sulphur bacteria of the family Chloroflexaceae. In one complete turn of this bicycle, three molecules of bicarbonate are converted into one molecule of pyruvate. In addition, this bicycle provides the secondary benefit of useful intermediates for biosynthesis: acetyl-CoA, glyoxylate, and succinyl-CoA. (iv) The hydroxypropionate-hydroxybutyrate cycle is found in aerobic Crenarchaeota, Acidianus, Metallosphaera, and Sulfolobales. Some of the intermediates and the carboxylation reactions are the same as in the 3-hydroxypropionate bicycle. One complete turn of this cycle generates two molecules of acetyl-CoA, one of which is reutilized in the the cycle and the other is removed for cell material biosynthesis. (v) The dicarboxylate-hydroxybutyrate cycle was named after its intermediates: succinate (a kind of dicarboxylate) and hydroxybutyrate. This cycle has been found only in Ignicoccus hospitals, a strictly anaerobic hyperthermophilic archaea. Recent genome study suggests that this cycle may exist in Desulfurococcales (to which Ignicoccus belongs) and Thermoproteales (a taxon close to the origin of archaea). The first half of the cycle, from acetyl-CoA to succinate-CoA, corresponds to the reductive citric acid cycle and the latter half of the cycle, from succinate-CoA to two molecules of acetyl-CoA, corresponds to the hydroxypropionate-hydroxybutyrate cycle.

Reductive acetyl-CoA pathway (Wood-Ljungdahl pathway) (module M00377, complete in this genome)
(1) CO2 => CO. CO + H2O + 2 Oxidized ferredoxin <=> CO2 + 2 Reduced ferredoxin + 2 H+ (R07157, EC 1.2.7.4). Catalysed by anaerobic carbon-monoxide dehydrogenase iron sulfur subunit: TOL2_C04240, cooF (TOL2_C38120); anaerobic carbon-monoxide dehydrogenase catalytic subunit: cdh1 (TOL2_C00990), cdhA (TOL2_C11820), cooS (TOL2_C38110).
(2) From the substrate of step 1: CO2 => Formate. Formate + NADP+ <=> CO2 + NADPH + H+ (R00134, EC 1.17.1.10). Catalysed by formate dehydrogenase (NADP+) alpha subunit: fdhA2 (TOL2_C28850); formate dehydrogenase (NADP+) beta subunit: rnfB (TOL2_C10170).
(3) Formate + Tetrahydrofolate => 10-Formyltetrahydrofolate. Tetrahydrofolate + Formate + ATP <=> ADP + Orthophosphate + 10-Formyltetrahydrofolate (R00943, EC 6.3.4.3). Catalysed by formate--tetrahydrofolate ligase: fhs (TOL2_C11840).
(4) 10-Formyltetrahydrofolate => 5,10-Methenyltetrahydrofolate. 5,10-Methenyltetrahydrofolate + H2O <=> 10-Formyltetrahydrofolate + H+ (R01655, EC 3.5.4.9). Catalysed by methylenetetrahydrofolate dehydrogenase (NADP+) / methenyltetrahydrofolate cyclohydrolase: folD (TOL2_C11850); methenyltetrahydrofolate cyclohydrolase: fchA (TOL2_C11860).
(5) 5,10-Methenyltetrahydrofolate => 5,10-Methylenetetrahydrofolate. 5,10-Methylenetetrahydrofolate + NADP+ <=> 5,10-Methenyltetrahydrofolate + NADPH (R01220, EC 1.5.1.5). Catalysed by methylenetetrahydrofolate dehydrogenase (NADP+) / methenyltetrahydrofolate cyclohydrolase: folD.
(6) 5,10-Methylenetetrahydrofolate => 5-Methyltetrahydrofolate. 5-Methyltetrahydrofolate + NAD+ <=> 5,10-Methylenetetrahydrofolate + NADH + H+ (R07168, EC 1.5.1.54). Catalysed by methylenetetrahydrofolate reductase (NADH): TOL2_C02810, metF1 (TOL2_C04310), TOL2_C09020, metF2 (TOL2_C09070), metF3 (TOL2_C17810), metF4 (TOL2_C25700), TOL2_C32360, metF6 (TOL2_C33270), TOL2_C42200.
(7) CO + 5-Methyltetrahydrofolate => Tetrahydrofolate + Acetyl-CoA. 5-Methyltetrahydrofolate + Co(I) corrinoid protein + H+ <=> Methyl-Co(III) corrinoid protein + Tetrahydrofolate (R02289, EC 2.1.1.258). Catalysed by 5-methyltetrahydrofolate corrinoid/iron sulfur protein methyltransferase: TOL2_C05310, metH (TOL2_C11790). Then: Acetyl-CoA + Co(I) corrinoid protein + H+ <=> CO + Methyl-Co(III) corrinoid protein + CoA (R08433, EC 2.3.1.169). Catalysed by acetyl-CoA synthase: cdhC (TOL2_C11810). Alternatively: Tetrahydrofolate + Acetyl-CoA <=> 5-Methyltetrahydrofolate + CoA + CO (R10243, EC 2.1.1.258, 2.3.1.169). Catalysed by acetyl-CoA decarbonylase/synthase, CODH/ACS complex subunit delta: cdhD (TOL2_C11830); acetyl-CoA decarbonylase/synthase, CODH/ACS complex subunit gamma: cdhE (TOL2_C11800); acetyl-CoA synthase: cdhC; 5-methyltetrahydrofolate corrinoid/iron sulfur protein methyltransferase: TOL2_C05310, metH.

Reductive citrate cycle (Arnon-Buchanan cycle) (module M00173, partly present)
(1) Acetyl-CoA => Pyruvate. 2 Reduced ferredoxin + Acetyl-CoA + CO2 + 2 H+ <=> 2 Oxidized ferredoxin + Pyruvate + CoA (R01196, EC 1.2.7.1, 1.2.7.11). Catalysed by pyruvate ferredoxin oxidoreductase alpha subunit: padG1 (TOL2_C02300), porA (TOL2_C40850); pyruvate ferredoxin oxidoreductase beta subunit: porB (TOL2_C40860); pyruvate ferredoxin oxidoreductase gamma subunit: padE1 (TOL2_C02320); 2-oxoglutarate/2-oxoacid ferredoxin oxidoreductase subunit alpha: korA (TOL2_C07160), korA2 (TOL2_C13120), korA3 (TOL2_C29630), korA4 (TOL2_C31350); 2-oxoglutarate/2-oxoacid ferredoxin oxidoreductase subunit beta: korB (TOL2_C07150), korB2 (TOL2_C13110), korB3 (TOL2_C29620), korB4 (TOL2_C31360); pyruvate-ferredoxin/flavodoxin oxidoreductase: nifJ (TOL2_C40810). Alternatively: Pyruvate + CoA + Oxidized flavodoxin <=> Acetyl-CoA + CO2 + Reduced flavodoxin (R10866, EC 1.2.8.1). Catalysed by pyruvate-ferredoxin/flavodoxin oxidoreductase: nifJ.
(2) Pyruvate => Phosphoenolpyruvate. ATP + Pyruvate + H2O <=> AMP + Phosphoenolpyruvate + Orthophosphate (R00199, EC 2.7.9.2). Catalysed by pyruvate, water dikinase: ppsA2 (TOL2_C04170). Alternatively: ATP + Pyruvate + Orthophosphate <=> AMP + Phosphoenolpyruvate + Diphosphate (R00206, EC 2.7.9.1). Catalysed by pyruvate, orthophosphate dikinase: ppdK (TOL2_C28290), TOL2_C39970.
(3) Phosphoenolpyruvate => Oxaloacetate. Reaction R00345. No gene is listed for this step.
  Alternative to steps 2-3: Pyruvate => Oxaloacetate. ATP + Pyruvate + HCO3- <=> ADP + Orthophosphate + Oxaloacetate (R00344, EC 6.4.1.1). Catalysed by pyruvate carboxylase: pyc (TOL2_C02970); pyruvate carboxylase subunit B: pycB (TOL2_C31260).
(4) Oxaloacetate => (S)-Malate. (S)-Malate + NAD+ <=> Oxaloacetate + NADH + H+ (R00342, EC 1.1.1.37). Catalysed by malate dehydrogenase: mdh (TOL2_C28250), mdh2 (TOL2_C28260).
(5) (S)-Malate <=> Fumarate. (S)-Malate <=> Fumarate + H2O (R01082, EC 4.2.1.2). Catalysed by fumarate hydratase, class I: fumB (TOL2_C05120), fumB2 (TOL2_C29790); fumarate hydratase, class II: fumC (TOL2_C05160).
(6) Fumarate <=> Succinate. Quinone + Succinate <=> Hydroquinone + Fumarate (R02164, EC 1.3.5.1). Catalysed by succinate dehydrogenase flavoprotein subunit: frdA1 (TOL2_C01620), frdA2 (TOL2_C05100); succinate dehydrogenase iron-sulfur subunit: frdB1 (TOL2_C01630), frdB2 (TOL2_C05110); succinate dehydrogenase subunit C: frdC1 (TOL2_C01610), frdC2 (TOL2_C05090).
(7) Succinate => Succinyl-CoA. ATP + Succinate + CoA <=> ADP + Orthophosphate + Succinyl-CoA (R00405, EC 6.2.1.5). Catalysed by succinyl-CoA synthetase alpha subunit: sucD (TOL2_C05080), sucD2 (TOL2_C28480); succinyl-CoA synthetase beta subunit: sucC (TOL2_C05070), sucC2 (TOL2_C28470).
(8) Succinyl-CoA => 2-Oxoglutarate. 2 Reduced ferredoxin + Succinyl-CoA + CO2 + 2 H+ <=> 2 Oxidized ferredoxin + 2-Oxoglutarate + CoA (R01197, EC 1.2.7.11, 1.2.7.3). Catalysed by 2-oxoglutarate/2-oxoacid ferredoxin oxidoreductase subunit alpha: korA, korA2, korA3, korA4; 2-oxoglutarate/2-oxoacid ferredoxin oxidoreductase subunit beta: korB, korB2, korB3, korB4; 2-oxoglutarate ferredoxin oxidoreductase subunit delta: korD (TOL2_C07170), fdx9 (TOL2_C31340); 2-oxoglutarate ferredoxin oxidoreductase subunit gamma: korC (TOL2_C07140), korC4 (TOL2_C31370).
(9) 2-Oxoglutarate => Isocitrate. Isocitrate + NADP+ <=> 2-Oxoglutarate + CO2 + NADPH + H+ (R00267, EC 1.1.1.42). Catalysed by isocitrate dehydrogenase: icd (TOL2_C02380).
(10) Isocitrate => cis-Aconitate. Isocitrate <=> cis-Aconitate + H2O (R01900, EC 4.2.1.3). Catalysed by aconitate hydratase: acnA (TOL2_C25090).
(11) cis-Aconitate => Citrate. Citrate <=> cis-Aconitate + H2O (R01325, EC 4.2.1.3). Catalysed by aconitate hydratase: acnA.
(12) Citrate => (3S)-Citryl-CoA. Reaction R01322. No gene is listed for this step.
(13) (3S)-Citryl-CoA => Oxaloacetate + Acetyl-CoA. Reaction R00354. No gene is listed for this step.

Further reactions
  (S)-Methylmalonyl-CoA => (R)-Methylmalonyl-CoA. (R)-Methylmalonyl-CoA <=> (S)-Methylmalonyl-CoA (R02765, EC 5.1.99.1). Catalysed by methylmalonyl-CoA/ethylmalonyl-CoA epimerase: TOL2_C04730, TOL2_C32210, TOL2_C41550.
  (R)-Methylmalonyl-CoA <=> Succinyl-CoA (R00833, EC 5.4.99.2). Catalysed by methylmalonyl-CoA mutase: sbm (TOL2_C04740).
  4-Hydroxybutyryl-CoA => Crotonoyl-CoA. 4-Hydroxybutyryl-CoA <=> Crotonoyl-CoA + H2O (R10782, EC 4.2.1.120). Catalysed by 4-hydroxybutyryl-CoA dehydratase / vinylacetyl-CoA-Delta-isomerase: hpaB (TOL2_C28460).
  Acetoacetyl-CoA => Acetyl-CoA. 2 Acetyl-CoA <=> CoA + Acetoacetyl-CoA (R00238, EC 2.3.1.9). Catalysed by acetyl-CoA C-acetyltransferase: atoB (TOL2_C06770), TOL2_C11420, thlA (TOL2_C35070).
  Acetate => Acetyl-CoA. ATP + Acetate + CoA <=> AMP + Diphosphate + Acetyl-CoA (R00235, EC 6.2.1.1). Catalysed by acetyl-CoA synthetase: acsA (TOL2_C05220), acsA4 (TOL2_C31520).

Modules complete in this genome
  Reductive acetyl-CoA pathway (Wood-Ljungdahl pathway) (M00377)
